Organism: Prevotella koreensis. Proteins placed by automatic annotation (unreviewed entries).

Member: D-alanine--D-alanine ligase (EC 6.3.2.4). Genes: ddl (EHV08_08560, A0A3S0RBZ8)
  2 D-alanine + ATP = D-alanyl-D-alanine + ADP + phosphate + H(+) [RHEA:11224]
Member: UDP-N-acetylmuramate dehydrogenase (EC 1.3.1.98). Genes: murB (EHV08_00370, A0A3S0QSI2)
  UDP-N-acetyl-alpha-D-muramate + NADP(+) = UDP-N-acetyl-3-O-(1-carboxyvinyl)-alpha-D-glucosamine + NADPH + H(+) [RHEA:12248]
Member: glutamate racemase (EC 5.1.1.3). Genes: murI (EHV08_05885, A0A432LKJ1)
  L-glutamate = D-glutamate [RHEA:12813]
Member: UDP-N-acetylmuramoyl-L-alanine--D-glutamate ligase (EC 6.3.2.9). Genes: murD (EHV08_08230, A0A3S0P8T2)
  UDP-N-acetyl-alpha-D-muramoyl-L-alanine + D-glutamate + ATP = UDP-N-acetyl-alpha-D-muramoyl-L-alanyl-D-glutamate + ADP + phosphate + H(+) [RHEA:16429]
Member: UDP-N-acetylglucosamine 1-carboxyvinyltransferase (EC 2.5.1.7). Genes: murA (EHV08_05660, A0A432LKD4)
  phosphoenolpyruvate + UDP-N-acetyl-alpha-D-glucosamine = UDP-N-acetyl-3-O-(1-carboxyvinyl)-alpha-D-glucosamine + phosphate [RHEA:18681]
Member: UDP-N-acetylmuramate--L-alanine ligase (EC 6.3.2.8). Genes: murC (EHV08_08215, A0A3S0PCV0)
  UDP-N-acetyl-alpha-D-muramate + L-alanine + ATP = UDP-N-acetyl-alpha-D-muramoyl-L-alanine + ADP + phosphate + H(+) [RHEA:23372]
Member: UDP-N-acetylmuramoyl-L-alanyl-D-glutamate--2,6-diaminopimelate ligase (EC 6.3.2.13). Genes: murE (EHV08_08240, A0A3S0RB56)
  UDP-N-acetyl-alpha-D-muramoyl-L-alanyl-D-glutamate + meso-2,6-diaminopimelate + ATP = UDP-N-acetyl-alpha-D-muramoyl-L-alanyl-gamma-D-glutamyl-meso-2,6-diaminopimelate + ADP + phosphate + H(+) [RHEA:23676]
Member: peptidoglycan glycosyltransferase (EC 2.4.99.28). Genes: mtgA (EHV08_02065, A0A432LHM5)
  [GlcNAc-(1->4)-Mur2Ac(oyl-L-Ala-gamma-D-Glu-L-Lys-D-Ala-D-Ala)](n)-di-trans,octa-cis-undecaprenyl diphosphate + beta-D-GlcNAc-(1->4)-Mur2Ac(oyl-L-Ala-gamma-D-Glu-L-Lys-D-Ala-D-Ala)-di-trans,octa-cis-undecaprenyl diphosphate = [GlcNAc-(1->4)-Mur2Ac(oyl-L-Ala-gamma-D-Glu-L-Lys-D-Ala-D-Ala)](n+1)-di-trans,octa-cis-undecaprenyl diphosphate + di-trans,octa-cis-undecaprenyl diphosphate + H(+) [RHEA:23708]
Member: UDP-N-acetylmuramoyl-tripeptide--D-alanyl-D-alanine ligase (EC 6.3.2.10). Genes: murF (EHV08_08625, A0A432LNZ7)
  D-alanyl-D-alanine + UDP-N-acetyl-alpha-D-muramoyl-L-alanyl-gamma-D-glutamyl-meso-2,6-diaminopimelate + ATP = UDP-N-acetyl-alpha-D-muramoyl-L-alanyl-gamma-D-glutamyl-meso-2,6-diaminopimeloyl-D-alanyl-D-alanine + ADP + phosphate + H(+) [RHEA:28374]
Member: phospho-N-acetylmuramoyl-pentapeptide-transferase (EC 2.7.8.13). Genes: mraY (EHV08_08235, A0A3S0RB21)
  UDP-N-acetyl-alpha-D-muramoyl-L-alanyl-gamma-D-glutamyl-meso-2,6-diaminopimeloyl-D-alanyl-D-alanine + di-trans,octa-cis-undecaprenyl phosphate = di-trans,octa-cis-undecaprenyl diphospho-N-acetyl-alpha-D-muramoyl-L-alanyl-D-glutamyl-meso-2,6-diaminopimeloyl-D-alanyl-D-alanine + UMP [RHEA:28386]
Member: undecaprenyldiphospho-muramoylpentapeptide beta-N-acetylglucosaminyltransferase (EC 2.4.1.227). Genes: murG (EHV08_08220, A0A3S0RPL0)
  di-trans,octa-cis-undecaprenyl diphospho-N-acetyl-alpha-D-muramoyl-L-alanyl-D-glutamyl-meso-2,6-diaminopimeloyl-D-alanyl-D-alanine + UDP-N-acetyl-alpha-D-glucosamine = di-trans,octa-cis-undecaprenyl diphospho-[N-acetyl-alpha-D-glucosaminyl-(1->4)]-N-acetyl-alpha-D-muramoyl-L-alanyl-D-glutamyl-meso-2,6-diaminopimeloyl-D-alanyl-D-alanine + UDP + H(+) [RHEA:31227]
Other members. Genes: EHV08_02615 (A0A3S0S136)

Pathway: peptidoglycan biosynthesis (cell wall biogenesis) in Prevotella koreensis.
